Protein lipoylation via endogenous pathway in Rahnella aquatilis CIP 78.65 = ATCC 33071

Class: Protein modification. Proteins placed by automatic annotation (unreviewed entries).

Sub-pathway: protein N(6)-(lipoyl)lysine from octanoyl-[acyl-carrier-protein]
Step 1 of 2: lipoyl(octanoyl) transferase (EC 2.3.1.181). Genes: lipB (Rahaq2_3249, H2IXC1)
  octanoyl-[ACP] + L-lysyl-[protein] = N(6)-octanoyl-L-lysyl-[protein] + holo-[ACP] + H(+) [RHEA:17665]
Step 2 of 2: lipoyl synthase (EC 2.8.1.8). Genes: lipA (Rahaq2_3250, H2IXC2)
  [[Fe-S] cluster scaffold protein carrying a second [4Fe-4S](2+) cluster] + N(6)-octanoyl-L-lysyl-[protein] + 2 oxidized [2Fe-2S]-[ferredoxin] + 2 S-adenosyl-L-methionine + 4 H(+) = [[Fe-S] cluster scaffold protein] + N(6)-[(R)-dihydrolipoyl]-L-lysyl-[protein] + 4 Fe(3+) + 2 hydrogen sulfide + 2 5'-deoxyadenosine + 2 L-methionine + 2 reduced [2Fe-2S]-[ferredoxin] [RHEA:16585]
